L-lysine biosynthesis via DAP pathway in Knoellia locipacati

Class: Amino-acid biosynthesis. Proteins placed by automatic annotation (unreviewed entries).

Sub-pathway: (S)-tetrahydrodipicolinate from L-aspartate
Step 1 of 4: aspartate kinase (EC 2.7.2.4). Genes: KLO01_17720 (A0A512T0J3)
  L-aspartate + ATP = 4-phospho-L-aspartate + ADP [RHEA:23776]
Step 2 of 4: aspartate-semialdehyde dehydrogenase (EC 1.2.1.11). Genes: asd_2 (KLO01_29590, A0A512T404)
  L-aspartate 4-semialdehyde + phosphate + NADP(+) = 4-phospho-L-aspartate + NADPH + H(+) [RHEA:24284]
Step 3 of 4: 4-hydroxy-tetrahydrodipicolinate synthase (EC 4.3.3.7). Genes: dapA2 (KLO01_28930, A0A512T3Q5)
  L-aspartate 4-semialdehyde + pyruvate = (2S,4S)-4-hydroxy-2,3,4,5-tetrahydrodipicolinate + H2O + H(+) [RHEA:34171]
Step 4 of 4: 4-hydroxy-tetrahydrodipicolinate reductase (EC 1.17.1.8). Genes: dapB (KLO01_28850, A0A512T3N8)
  (S)-2,3,4,5-tetrahydrodipicolinate + NAD(+) + H2O = (2S,4S)-4-hydroxy-2,3,4,5-tetrahydrodipicolinate + NADH + H(+) [RHEA:35323]
  (S)-2,3,4,5-tetrahydrodipicolinate + NADP(+) + H2O = (2S,4S)-4-hydroxy-2,3,4,5-tetrahydrodipicolinate + NADPH + H(+) [RHEA:35331]

Sub-pathway: LL-2,6-diaminopimelate from (S)-tetrahydrodipicolinate (succinylase route)
Step 1 of 3: 2,3,4,5-tetrahydropyridine-2,6-dicarboxylate N-succinyltransferase (EC 2.3.1.117). Genes: dapD (KLO01_21750, A0A512T1P4)
  (S)-2,3,4,5-tetrahydrodipicolinate + succinyl-CoA + H2O = (S)-2-succinylamino-6-oxoheptanedioate + CoA [RHEA:17325]

Sub-pathway: DL-2,6-diaminopimelate from LL-2,6-diaminopimelate
Step 1 of 1: diaminopimelate epimerase (EC 5.1.1.7). Genes: dapF (KLO01_29210, A0A512T3U8)
  (2S,6S)-2,6-diaminopimelate = meso-2,6-diaminopimelate [RHEA:15393]

Sub-pathway: L-lysine from DL-2,6-diaminopimelate
Step 1 of 1: diaminopimelate decarboxylase (EC 4.1.1.20). Genes: lysA (KLO01_22840, A0A512T1Y4)
  meso-2,6-diaminopimelate + H(+) = L-lysine + CO2 [RHEA:15101]
